Organism: Arabidopsis thaliana
Source: MapMan bin assignment (MapMan store resource 532)

3-deoxy-D-arabino-heptulosonate 7-phosphate (DAHP) synthase (3):
- DHS2 (3-deoxy-d-arabino-heptulosonate 7-phosphate synthase)
- DHS1 (3-deoxy-D-arabino-heptulosonate 7-phosphate synthase 1)
- AT1G22410 (Class-II DAHP synthetase family protein)

3-dehydroquinate synthase (1):
AT5G66120

3-dehydroquinate dehydratase and dehydrogenase (1):
- MEE32 (dehydroquinate dehydratase, putative / shikimate dehydrogenase)

Kinase (3):
- SK1 (shikimate kinase 1)
- SK2 (shikimate kinase 2)
- SKL1 (shikimate kinase like 1)

3-phosphate (EPSP) synthase (2):
AT1G48860, AT2G45300

Chorismate synthase (1):
EMB1144

MapMan bin: Amino acid metabolism > shikimate group amino acid biosynthesis > shikimate pathway
Identifier: 4.5.1
Parent bin: Amino acid metabolism > shikimate group amino acid biosynthesis
Child terms with annotated genes: Amino acid metabolism > shikimate group amino acid biosynthesis > shikimate pathway > 3-deoxy-D-arabino-heptulosonate 7-phosphate (DAHP) synthase (3); Amino acid metabolism > shikimate group amino acid biosynthesis > shikimate pathway > 3-dehydroquinate synthase (DHQS) (1); Amino acid metabolism > shikimate group amino acid biosynthesis > shikimate pathway > 3-dehydroquinate dehydratase and shikimate dehydrogenase (1); Amino acid metabolism > shikimate group amino acid biosynthesis > shikimate pathway > shikimate kinase (3); Amino acid metabolism > shikimate group amino acid biosynthesis > shikimate pathway > 5-enolpyruvyl-shikimate 3-phosphate (EPSP) synthase (2); Amino acid metabolism > shikimate group amino acid biosynthesis > shikimate pathway > chorismate synthase (1)
